Organism: Apophysomyces ossiformis. Proteins placed by automatic annotation (unreviewed entries).

Sub-pathway: D-ribose 5-phosphate from D-ribulose 5-phosphate (non-oxidative stage)
Step 1 of 1: ribose-5-phosphate isomerase (EC 5.3.1.6). Genes: RKI1_1 (EC973_002452, A0A8H7BJ05), RKI1_2 (EC973_002535, A0A8H7BR59)
  aldehydo-D-ribose 5-phosphate = D-ribulose 5-phosphate [RHEA:14657]

Sub-pathway: D-glyceraldehyde 3-phosphate and beta-D-fructose 6-phosphate from D-ribose 5-phosphate and D-xylulose 5-phosphate (non-oxidative stage)
Step 2 of 3: transaldolase (EC 2.2.1.2). Genes: TAL1 (EC973_006979, A0A8H7BMT8), TALDO1 (EC973_005180, A0A8H7BZL2)
  D-sedoheptulose 7-phosphate + D-glyceraldehyde 3-phosphate = D-erythrose 4-phosphate + beta-D-fructose 6-phosphate [RHEA:17053]

Sub-pathway: D-ribulose 5-phosphate from D-glucose 6-phosphate (oxidative stage)
Step 1 of 3: glucose-6-phosphate dehydrogenase (NADP(+)) (EC 1.1.1.49); glucose-6-phosphate dehydrogenase [NAD(P)(+)] (EC 1.1.1.363). Genes: ZWF1_1 (EC973_003250, A0A8H7BZQ4), ZWF1_2 (EC973_004758, A0A8H7ERS7)
  D-glucose 6-phosphate + NADP(+) = 6-phospho-D-glucono-1,5-lactone + NADPH + H(+) [RHEA:15841]
Step 2 of 3: 6-phosphogluconolactonase (EC 3.1.1.31). Genes: SOL1 (EC973_000640, A0A8H7ESE2)
  6-phospho-D-glucono-1,5-lactone + H2O = 6-phospho-D-gluconate + H(+) [RHEA:12556]
Step 3 of 3: phosphogluconate dehydrogenase (NADP(+)-dependent, decarboxylating) (EC 1.1.1.44). Genes: 6PGD_2 (EC973_005312, A0A8H7BPH0), 6PGD_1 (EC973_001741, A0A8H7ENC6)
  6-phospho-D-gluconate + NADP(+) = D-ribulose 5-phosphate + CO2 + NADPH [RHEA:10116]

Sub-pathway: D-xylulose 5-phosphate from D-ribulose 5-phosphate (non-oxidative stage)
Step 1 of 1: ribulose-phosphate 3-epimerase (EC 5.1.3.1). Genes: RPE1 (EC973_008225, A0A8H7BLA3)
  D-ribulose 5-phosphate = D-xylulose 5-phosphate [RHEA:13677]

Pathway: pentose phosphate pathway (carbohydrate degradation) in Apophysomyces ossiformis.
